Protein glycosylation in Azospirillum lipoferum 4B

Class: Protein modification. Proteins placed by automatic annotation (unreviewed entries).

Other members. Genes: AZOLI_0613 (G7Z974)
